Lysine degradation - Sulfitobacter faviae
KEGG pathway sfav00310
Organism: Sulfitobacter faviae (Prokaryotes > Bacteria > Alphaproteobacteria > Sulfitobacter)
The steps and any description are KEGG's general ones. This genome's genes are matched to them by orthology.
Class: Metabolism > Amino acid metabolism

## Lysine degradation, bacteria, L-lysine => glutarate => succinate/acetyl-CoA (module M00957, partly present)
Step 1: L-Lysine => 5-Aminopentanamide. Reaction R00449. No gene is listed for this step.
Step 2: 5-Aminopentanamide => 5-Aminopentanoate. Reaction R02273. No gene is listed for this step.
Step 3: 5-Aminopentanoate <=> 5-Oxopentanoate. 5-Aminopentanoate + 2-Oxoglutarate <=> 5-Oxopentanoate + L-Glutamate (R02274, EC 2.6.1.48). Catalysed by 4-aminobutyrate aminotransferase / (S)-3-amino-2-methylpropionate transaminase / 5-aminovalerate transaminase: gabT (PL335_00670).
Step 4: 5-Oxopentanoate <=> Glutarate. 5-Oxopentanoate + NAD+ + H2O <=> Glutarate + NADH + H+ (R02401, EC 1.2.1.20). Catalysed by succinate-semialdehyde dehydrogenase / glutarate-semialdehyde dehydrogenase: PL335_01445, PL335_11150.
Step 5: Glutarate + 2-Oxoglutarate => (S)-2-Hydroxyglutarate + Succinate. Reaction R12216. No gene is listed for this step.
Step 6: (S)-2-Hydroxyglutarate => 2-Oxoglutarate. Reaction R12217. No gene is listed for this step.
Step 7: From the product of step 4: Glutarate => Glutaryl-CoA. Glutarate + Succinyl-CoA <=> Glutaryl-CoA + Succinate (R13035, EC 2.8.3.-). Catalysed by glutaryl-CoA transferase: PL335_01750.
Step 8: Glutaryl-CoA => Crotonoyl-CoA. Glutaryl-CoA + Electron-transferring flavoprotein <=> Crotonoyl-CoA + Reduced electron-transferring flavoprotein + CO2 (R02488, EC 1.3.8.6). Catalysed by glutaryl-CoA dehydrogenase: PL335_03645.
Step 9: Crotonoyl-CoA => (S)-3-Hydroxybutanoyl-CoA. (S)-3-Hydroxybutanoyl-CoA <=> Crotonoyl-CoA + H2O (R03026, EC 4.2.1.17). Catalysed by 3-hydroxyacyl-CoA dehydrogenase / enoyl-CoA hydratase / 3-hydroxybutyryl-CoA epimerase: PL335_03545.
Step 10: (S)-3-Hydroxybutanoyl-CoA <=> Acetoacetyl-CoA. (S)-3-Hydroxybutanoyl-CoA + NAD+ <=> Acetoacetyl-CoA + NADH + H+ (R01975, EC 1.1.1.35). Catalysed by 3-hydroxyacyl-CoA dehydrogenase / enoyl-CoA hydratase / 3-hydroxybutyryl-CoA epimerase: PL335_03545.
Step 11: Acetoacetyl-CoA => Acetyl-CoA. 2 Acetyl-CoA <=> CoA + Acetoacetyl-CoA (R00238, EC 2.3.1.9). Catalysed by acetyl-CoA C-acetyltransferase: PL335_01925, PL335_03115, PL335_03550, PL335_14500, PL335_15580, PL335_17025.

## Further reactions
- Delta1-Piperideine-2-carboxylate => L-Pipecolate. L-Pipecolate + NADP+ <=> Delta1-Piperideine-2-carboxylate + NADPH + H+ (R02203, EC 1.5.1.21). Catalysed by delta1-piperideine-2-carboxylate reductase: PL335_15990.
- [Dihydrolipoyllysine-residue succinyltransferase] S-glutaryldihydrolipoyllysine => Glutaryl-CoA. Glutaryl-CoA + Enzyme N6-(dihydrolipoyl)lysine <=> CoA + [Dihydrolipoyllysine-residue succinyltransferase] S-glutaryldihydrolipoyllysine (R02571, EC 2.3.1.61). Catalysed by 2-oxoglutarate dehydrogenase E2 component (dihydrolipoamide succinyltransferase): odhB (PL335_11890).
- Enzyme N6-(dihydrolipoyl)lysine => Enzyme N6-(lipoyl)lysine. Enzyme N6-(dihydrolipoyl)lysine + NAD+ <=> Enzyme N6-(lipoyl)lysine + NADH + H+ (R07618, EC 1.8.1.4). Catalysed by dihydrolipoyl dehydrogenase: lpdA (PL335_09025), lpdA (PL335_11910).
- L-Lysine => N6-(L-1,3-Dicarboxypropyl)-L-lysine. N6-(L-1,3-Dicarboxypropyl)-L-lysine + NAD+ + H2O <=> L-Lysine + 2-Oxoglutarate + NADH + H+ (R00715, EC 1.5.1.7). Catalysed by saccharopine dehydrogenase (NAD+, L-lysine forming): PL335_02115.
- D-Lysine <=> 6-Amino-2-oxohexanoate. D-Lysine + 2-Oxo acid <=> 6-Amino-2-oxohexanoate + D-Amino acid (R02851, EC 2.6.1.21). Catalysed by D-alanine transaminase: PL335_14625.
- 4-Trimethylammoniobutanal => 4-Trimethylammoniobutanoate. 4-Trimethylammoniobutanal + NAD+ + H2O <=> 4-Trimethylammoniobutanoate + NADH + H+ (R03283, EC 1.2.1.3). Catalysed by aldehyde dehydrogenase (NAD+): PL335_02045, PL335_06570, PL335_16315.
